# Stox1
Organism: Mus musculus (translated from human by orthology)
Identifier: B2RQL2
Protein name: Storkhead-box protein 1

Regulation collected from pathway and interaction resources:
Ar (Androgen receptor) regulates transcription of Stox1 [HTRIdb; PMID 20610535]